Pathway: ABC transporters - Paracoccus homiensis
KEGG pathway phoi02010
Organism: Paracoccus homiensis (Prokaryotes > Bacteria > Alphaproteobacteria > Paracoccus)
Genes are placed on KEGG's reference pathway by orthology. The organism may not use every step.
Only part of this genome's gene assignments is listed here.
Class: Environmental Information Processing > Membrane transport

## Interactions and regulation (reference wiring, genes placed by orthology)
* Key: -> activation, -| inhibition, => induced expression, =| repressed expression, --- binding, -+- dissociation, ..> indirect effect, -/- lost interaction, ... state change.
* Orthophosphate is linked to the complex of pstB + pstC (relation type not given)
* Orthophosphoric monoester is linked to ACLISE_11645 [phnC] (relation type not given)
* Taurine is linked to tauA (relation type not given)
* Thiamine is linked to thiQ (relation type not given)
* Molybdate is linked to modA (relation type not given)
* Putrescine is linked to ACLISE_08820 [potI] (relation type not given)
* L-Arginine/L-Ornithine is linked to ACLISE_07630 [aotM] (relation type not given)
* Lipopolysaccharide is linked to the complex of lptB + lptG + lptF (relation type not given)
* Heme is linked to the complex of ccmA + ccmB (relation type not given)
* Maltose/Maltodextrin is linked to ACLISE_12205 [msmX] (relation type not given)
* Galactose oligosaccharide/Cyclomaltodextrin/Maltodextrin is linked to ACLISE_12205 [msmX] (relation type not given)
* L-Valine/L-Leucine/L-Isoleucine is linked to ACLISE_03200 [livH] (relation type not given)
* Melibiose/Raffinose/Isomaltotriose is linked to the complex of ACLISE_12205 [msmX] + ACLISE_14425 [msmF] (relation type not given)
* Mannitol/D-Sorbitol is linked to ACLISE_12205 [msmX] (relation type not given)
* Urea is linked to the complex of urtE + urtD + urtC + urtB + urtA (relation type not given)
* Sucrose/Maltose/alpha,alpha-Trehalose is linked to ACLISE_12205 [msmX] (relation type not given)
* Oligopeptide is linked to ACLISE_06135 [oppC] (relation type not given)
* Cellobiose is linked to ACLISE_12205 [msmX] (relation type not given)
* alpha-1,5-L-Arabinobiose/alpha-1,5-L-Arabinotriose/alpha-1,5-L-Arabinotetraose is linked to ACLISE_12205 [msmX] (relation type not given)
* Chitobiose is linked to the complex of ACLISE_14420 [dasC] + ACLISE_12205 [msmX] (relation type not given)
* Phospholipid is linked to the complex of ACLISE_09530 [mlaC] + mlaD (relation type not given)
* D-Glucose/D-Mannose is linked to ACLISE_12205 [msmX] (relation type not given)
* Adenosine/Inosine/Uridine is linked to ACLISE_01545 [bmpA] (relation type not given)
* Biotin is linked to ACLISE_04580 [bioY] (relation type not given)
* Biotin is linked to ACLISE_04580 [bioY] (relation type not given)
* sn-Glycerol 3-phosphate is linked to ugpE (relation type not given)

## Genes
* ACLISE_03200: branched-chain amino acid ABC transporter permease [K01997]
* modA (ACLISE_08065): molybdate transport system substrate-binding protein [K02020]
* pstB (ACLISE_11965): phosphate ABC transporter ATP-binding protein PstB [K02036; EC 7.3.2.1]
* pstC (ACLISE_11975): phosphate transport system permease protein [K02037]
* ACLISE_11645: ATP-binding cassette domain-containing protein [K02041; EC 7.3.2.2]
* thiQ (ACLISE_12010): thiamine transport system ATP-binding protein [K02062; EC 7.6.2.15]
* mlaD (ACLISE_05085): phospholipid/cholesterol/gamma-HCH transport system substrate-binding protein [K02067]
* ccmA (ACLISE_04245): heme exporter protein A [K02193; EC 7.6.2.5]
* ccmB (ACLISE_04250): heme exporter protein B [K02194]
* ACLISE_04580: biotin transporter BioY [K03523]
* ugpE (ACLISE_01935): sn-glycerol 3-phosphate transport system permease protein [K05815]
* ugpE (ACLISE_05275): sn-glycerol 3-phosphate transport system permease protein [K05815]
* rbsD (ACLISE_04585): D-ribose pyranase [K06726; EC 5.4.99.62]
* lptB (ACLISE_11285): lipopolysaccharide export system ATP-binding protein [K06861; EC 7.5.2.5]
* lptF (ACLISE_01245): LPS export ABC transporter permease LptF [K07091]
* ACLISE_09530: phospholipid-binding protein MlaC [K07323]
* ACLISE_01545: BMP family ABC transporter substrate-binding protein [K07335]
* ACLISE_07630: ABC transporter permease [K10023]
* ACLISE_12205: ABC transporter ATP-binding protein [K10112; EC 7.5.2.-]
* ACLISE_14425: carbohydrate ABC transporter permease [K10118]
* ACLISE_08820: ABC transporter permease [K11074]
* lptG (ACLISE_01240): lipopolysaccharide export system permease protein [K11720]
* urtA (ACLISE_01280): urea transport system substrate-binding protein [K11959]
* urtB (ACLISE_01275): urea transport system permease protein [K11960]
* urtC (ACLISE_01270): urea transport system permease protein [K11961]
* urtD (ACLISE_01265): urea transport system ATP-binding protein [K11962]
* urtE (ACLISE_01260): urea transport system ATP-binding protein [K11963]
* tauA (ACLISE_13725): taurine ABC transporter substrate-binding protein [K15551]
* ACLISE_06135: ABC transporter permease subunit [K15582]
* ACLISE_14420: N,N'-diacetylchitobiose transport system permease protein [K17331]
